Bacterial secretion system - Rhodoferax antarcticus
KEGG pathway rac03070
Organism: Rhodoferax antarcticus (Prokaryotes > Bacteria > Betaproteobacteria > Rhodoferax)
The steps and any description are KEGG's general ones. This genome's genes are matched to them by orthology.
Only part of this genome's gene assignments is listed here.
Class: Environmental Information Processing > Membrane transport

Gram-negative bacteria secrete a wide range of proteins whose functions include biogenesis of organelles, such as pilli and flagella, nutrient acquisition, virulence, and efflux of drugs and other toxins. Six distinct secretion systems have been shown to mediate protein export through the inner and outer membranes of Gram-negative bacteria. These pathways are highly conserved throughout the Gram-negative bacterial species. In Gram-positive bacteria, secreted proteins are commonly translocated across the single membrane by the Sec pathway or the two-arginine (Tat) pathway.

Genes
RA876_14480: signal recognition particle-docking protein FtsY [K03110]
tatB (RA876_15040): sec-independent protein translocase protein TatB [K03117]
RA876_19060: membrane protein insertase YidC [K03217]
